Pathway: Pyruvate metabolism - Sulfuracidifex metallicus
KEGG pathway smet00620
Organism: Sulfuracidifex metallicus (Prokaryotes > Archaea > Thermoproteota > Sulfuracidifex)
Genes are placed on KEGG's reference pathway by orthology. The organism may not use every step.
Class: Metabolism > Carbohydrate metabolism

CAM (Crassulacean acid metabolism), dark (module M00168, complete in this genome)
Step 1: Phosphoenolpyruvate + CO2 => Oxaloacetate. Orthophosphate + Oxaloacetate <=> H2O + Phosphoenolpyruvate + CO2 (R00345, EC 4.1.1.31). Catalysed by phosphoenolpyruvate carboxylase: ppcA (RQ359_001670).
Step 2: Oxaloacetate <=> (S)-Malate. (S)-Malate + NAD+ <=> Oxaloacetate + NADH + H+ (R00342, EC 1.1.1.37). Catalysed by malate dehydrogenase: RQ359_002014.

Further reactions
Pyruvate <=> Acetyl-CoA. 2 Reduced ferredoxin + Acetyl-CoA + CO2 + 2 H+ <=> 2 Oxidized ferredoxin + Pyruvate + CoA (R01196, EC 1.2.7.1, 1.2.7.11). Catalysed by pyruvate ferredoxin oxidoreductase beta subunit: RQ359_000909; pyruvate ferredoxin oxidoreductase delta subunit: RQ359_000911; pyruvate ferredoxin oxidoreductase gamma subunit: RQ359_000912; 2-oxoglutarate/2-oxoacid ferredoxin oxidoreductase subunit alpha: RQ359_002214; 2-oxoglutarate/2-oxoacid ferredoxin oxidoreductase subunit beta: RQ359_002215.
Enzyme N6-(dihydrolipoyl)lysine <=> Enzyme N6-(lipoyl)lysine. Enzyme N6-(dihydrolipoyl)lysine + NAD+ <=> Enzyme N6-(lipoyl)lysine + NADH + H+ (R07618, EC 1.8.1.4). Catalysed by dihydrolipoyl dehydrogenase: RQ359_000569, RQ359_001045, RQ359_001575, RQ359_002127.
Pyruvate <=> Phosphoenolpyruvate. ATP + Pyruvate + H2O <=> AMP + Phosphoenolpyruvate + Orthophosphate (R00199, EC 2.7.9.2). Catalysed by pyruvate, water dikinase: ppsA (RQ359_000792).
Phosphoenolpyruvate => Pyruvate. ATP + Pyruvate <=> ADP + Phosphoenolpyruvate (R00200, EC 2.7.1.40). Catalysed by pyruvate kinase: pyk (RQ359_000496).
Acetyl phosphate => Acetate. Acetyl phosphate + H2O <=> Acetate + Orthophosphate (R00317, EC 3.6.1.7). Catalysed by acylphosphatase: RQ359_000794.
Acetate <=> Acetyl-CoA. ATP + Acetate + CoA <=> ADP + Acetyl-CoA + Orthophosphate (R00229, EC 6.2.1.13). Catalysed by acetate---CoA ligase (ADP-forming): RQ359_000286.
Acetate <=> Acetyl adenylate. ATP + Acetate <=> Diphosphate + Acetyl adenylate (R00316, EC 6.2.1.1). Catalysed by acetyl-CoA synthetase: acs (RQ359_002194).
Acetyl adenylate <=> Acetyl-CoA. Acetyl adenylate + CoA <=> AMP + Acetyl-CoA (R00236, EC 6.2.1.1). Catalysed by acetyl-CoA synthetase: acs.
Acetyl-CoA => Acetoacetyl-CoA. 2 Acetyl-CoA <=> CoA + Acetoacetyl-CoA (R00238, EC 2.3.1.9). Catalysed by acetyl-CoA C-acetyltransferase: RQ359_000841, RQ359_001744.
(S)-Malate <=> Pyruvate. (S)-Malate + NAD+ <=> Pyruvate + CO2 + NADH + H+ (R00214, EC 1.1.1.38). Catalysed by malate dehydrogenase (oxaloacetate-decarboxylating): RQ359_000015.
Acetyl-CoA => alpha-Isopropylmalate. alpha-Isopropylmalate + CoA <=> Acetyl-CoA + 3-Methyl-2-oxobutanoic acid + H2O (R01213, EC 2.3.3.13). Catalysed by 2-isopropylmalate synthase: lysS (RQ359_000719), RQ359_001771, cimA (RQ359_002304).
Phosphoenolpyruvate => Pyruvate. Nucleoside triphosphate + Pyruvate <=> NDP + Phosphoenolpyruvate (R02320, EC 2.7.1.40). Catalysed by pyruvate kinase: pyk.
(S)-Malate <=> Fumarate. (S)-Malate <=> Fumarate + H2O (R01082, EC 4.2.1.2). Catalysed by fumarate hydratase, class II: RQ359_001290.

Compounds on the reference map, across all species
Pyruvate; Acetyl-CoA; Acetate; Oxaloacetate; Succinate; Formate; Thiamin diphosphate; Phosphoenolpyruvate; Malonyl-CoA; Acetaldehyde; Fumarate; (S)-Malate; (S)-Lactate; Acetyl phosphate; (R)-Lactate; Acetoacetyl-CoA; (S)-Lactaldehyde; Ethanol; Methylglyoxal; (R)-Lactaldehyde; (R)-2-Hydroxybutane-1,2,4-tricarboxylate; (R)-2-Ethylmalate; alpha-Isopropylmalate; Acetylenedicarboxylate; (R)-S-Lactoylglutathione; 2-Hydroxyethylenedicarboxylate; 2-(alpha-Hydroxyethyl)thiamine diphosphate; Acetyl adenylate; 2-Propylmalate; Enzyme N6-(lipoyl)lysine; Enzyme N6-(dihydrolipoyl)lysine; [Dihydrolipoyllysine-residue acetyltransferase] S-acetyldihydrolipoyllysine

Modules complete in this genome
CAM (Crassulacean acid metabolism), dark (M00168)

Related pathways
Glycolysis / Gluconeogenesis; Citrate cycle (TCA cycle); Fatty acid biosynthesis; Alanine, aspartate and glutamate metabolism; Glycine, serine and threonine metabolism; Valine, leucine and isoleucine biosynthesis; Lysine biosynthesis; Glyoxylate and dicarboxylate metabolism; Propanoate metabolism; Butanoate metabolism; Nicotinate and nicotinamide metabolism
